Organism: Clostridium amylolyticum. Proteins placed by automatic annotation (unreviewed entries).

Sub-pathway: 2-dehydro-3-deoxy-D-gluconate from pectin
Step 4 of 5: 5-dehydro-4-deoxy-D-glucuronate isomerase (EC 5.3.1.17). Genes: kduI (SAMN05444401_0319, A0A1M6NTP6)
  5-dehydro-4-deoxy-D-glucuronate = 3-deoxy-D-glycero-2,5-hexodiulosonate [RHEA:23896]

Pathway: pectin degradation (glycan metabolism) in Clostridium amylolyticum.
